Isopentenyl diphosphate biosynthesis via DXP pathway in Atribacter laminatus

Class: Isoprenoid biosynthesis. Proteins placed by automatic annotation (unreviewed entries).

Sub-pathway: isopentenyl diphosphate from 1-deoxy-D-xylulose 5-phosphate
Step 1 of 6: 1-deoxy-D-xylulose-5-phosphate reductoisomerase (EC 1.1.1.267). Genes: dxr (RT761_02514, A0A7T1ANP5)
  2-C-methyl-D-erythritol 4-phosphate + NADP(+) = 1-deoxy-D-xylulose 5-phosphate + NADPH + H(+) [RHEA:13717]
Step 2 of 6: 2-C-methyl-D-erythritol 4-phosphate cytidylyltransferase (EC 2.7.7.60). Genes: ispD (RT761_00207, A0A7T1AJE8)
  2-C-methyl-D-erythritol 4-phosphate + CTP + H(+) = 4-CDP-2-C-methyl-D-erythritol + diphosphate [RHEA:13429]
Step 3 of 6: 4-(cytidine 5'-diphospho)-2-C-methyl-D-erythritol kinase (EC 2.7.1.148). Genes: ispE (RT761_02066, A0A7T1AMV7)
  4-CDP-2-C-methyl-D-erythritol + ATP = 4-CDP-2-C-methyl-D-erythritol 2-phosphate + ADP + H(+) [RHEA:18437]
Step 4 of 6: 2-C-methyl-D-erythritol 2,4-cyclodiphosphate synthase (EC 4.6.1.12). Genes: ispF (RT761_00206, A0A7T1AJF1)
  4-CDP-2-C-methyl-D-erythritol 2-phosphate = 2-C-methyl-D-erythritol 2,4-cyclic diphosphate + CMP [RHEA:23864]
Step 5 of 6: (E)-4-hydroxy-3-methylbut-2-enyl-diphosphate synthase (flavodoxin) (EC 1.17.7.3). Genes: ispG (RT761_02512, A0A7T1ANQ2)
  (2E)-4-hydroxy-3-methylbut-2-enyl diphosphate + oxidized [flavodoxin] + H2O + 2 H(+) = 2-C-methyl-D-erythritol 2,4-cyclic diphosphate + reduced [flavodoxin] [RHEA:43604]
